A KEGG organism pathway
Organism: Niveibacterium microcysteis (Prokaryotes > Bacteria > Betaproteobacteria > Niveibacterium)
Genes are placed on KEGG's reference pathway by orthology. The organism may not use every step.

[Reaction sequence 1]
1) L-Aspartate => 4-Phospho-L-aspartate. ATP + L-Aspartate <=> ADP + 4-Phospho-L-aspartate (R00480, EC 2.7.2.4). Catalysed by aspartate kinase: JY500_08040.
2) 4-Phospho-L-aspartate => L-Aspartate 4-semialdehyde. L-Aspartate 4-semialdehyde + Orthophosphate + NADP+ <=> 4-Phospho-L-aspartate + NADPH + H+ (R02291, EC 1.2.1.11). Catalysed by aspartate-semialdehyde dehydrogenase: asd (JY500_12975).
3) L-Aspartate 4-semialdehyde <=> L-Homoserine. L-Homoserine + NAD+ <=> L-Aspartate 4-semialdehyde + NADH + H+ (R01773, EC 1.1.1.3). Catalysed by homoserine dehydrogenase: JY500_12030. Alternatively: L-Homoserine + NADP+ <=> L-Aspartate 4-semialdehyde + NADPH + H+ (R01775, EC 1.1.1.3). Catalysed by homoserine dehydrogenase: JY500_12030.
4) L-Homoserine => O-Phospho-L-homoserine. ATP + L-Homoserine <=> ADP + O-Phospho-L-homoserine (R01771, EC 2.7.1.39). Catalysed by phosphoserine / homoserine phosphotransferase: thrH (JY500_02110); homoserine kinase type II: JY500_17950.
5) O-Phospho-L-homoserine => L-Threonine. O-Phospho-L-homoserine + H2O <=> L-Threonine + Orthophosphate (R01466, EC 4.2.3.1). Catalysed by threonine synthase: JY500_12025.

[Reaction sequence 2]
1) Glycine + Lipoylprotein <=> [Protein]-S8-aminomethyldihydrolipoyllysine + CO2 (R03425, EC 1.4.4.2). Catalysed by glycine cleavage system P protein (glycine dehydrogenase): gcvP (JY500_04220).
2) [Protein]-S8-aminomethyldihydrolipoyllysine + Tetrahydrofolate <=> Dihydrolipoylprotein + 5,10-Methylenetetrahydrofolate + Ammonia (R04125, EC 2.1.2.10). Catalysed by glycine cleavage system T protein (aminomethyltransferase): gcvT (JY500_04230).
3) Dihydrolipoylprotein => Lipoylprotein. Dihydrolipoylprotein + NAD+ <=> Lipoylprotein + NADH + H+ (R03815, EC 1.8.1.4). Catalysed by dihydrolipoyl dehydrogenase: lpdA (JY500_03660), lpdA (JY500_10190).
4) From the substrate of step 2: Glycine + Tetrahydrofolate => Ammonia + 5,10-Methylenetetrahydrofolate. Glycine + Tetrahydrofolate + NAD+ <=> 5,10-Methylenetetrahydrofolate + Ammonia + CO2 + NADH + H+ (R01221, EC 1.4.1.27). Catalysed by glycine cleavage system P protein (glycine dehydrogenase): gcvP; dihydrolipoyl dehydrogenase: lpdA; glycine cleavage system T protein (aminomethyltransferase): gcvT; glycine cleavage system H protein: gcvH (JY500_04225).

[Reaction sequence 3 (genes listed for only part of it)]
1) 3-Phospho-D-glycerate <=> 3-Phosphonooxypyruvate. Reaction R01513. No gene is listed for this step.
2) 3-Phosphonooxypyruvate <=> O-Phospho-L-serine. O-Phospho-L-serine + 2-Oxoglutarate <=> 3-Phosphonooxypyruvate + L-Glutamate (R04173, EC 2.6.1.52). Catalysed by phosphoserine aminotransferase: serC (JY500_08100).
3) O-Phospho-L-serine => L-Serine. O-Phospho-L-serine + H2O <=> L-Serine + Orthophosphate (R00582, EC 3.1.3.3). Catalysed by phosphoserine phosphatase: serB (JY500_11185); phosphoserine / homoserine phosphotransferase: thrH.

[Further reactions]
* Glycine <=> L-Serine. 5,10-Methylenetetrahydrofolate + Glycine + H2O <=> Tetrahydrofolate + L-Serine (R00945, EC 2.1.2.1). Catalysed by glycine hydroxymethyltransferase: JY500_06645.
* L-Serine => Pyruvate. L-Serine <=> Pyruvate + Ammonia (R00220, EC 4.3.1.19). Catalysed by threonine dehydratase: JY500_02260, JY500_12010, ilvA (JY500_19990).
* L-Threonine <=> Glycine. L-Threonine <=> Glycine + Acetaldehyde (R00751, EC 4.1.2.48). Catalysed by threonine aldolase: JY500_18840.
* Glycine <=> Glyoxylate. Glycine + 2-Oxoglutarate <=> Glyoxylate + L-Glutamate (R00372, EC 2.6.1.44). Catalysed by alanine-glyoxylate transaminase / serine-glyoxylate transaminase / serine-pyruvate transaminase: JY500_21810.
* Glycine <=> L-Allothreonine. L-Allothreonine <=> Glycine + Acetaldehyde (R06171, EC 4.1.2.48). Catalysed by threonine aldolase: JY500_18840.
* L-Threonine => 2-Oxobutanoate. L-Threonine <=> 2-Oxobutanoate + Ammonia (R00996, EC 4.3.1.19). Catalysed by threonine dehydratase: JY500_02260, JY500_12010, ilvA.
* L-Serine <=> Hydroxypyruvate. L-Serine + Pyruvate <=> Hydroxypyruvate + L-Alanine (R00585, EC 2.6.1.51). Catalysed by alanine-glyoxylate transaminase / serine-glyoxylate transaminase / serine-pyruvate transaminase: JY500_21810.
* L-Serine <=> Glycine. L-Serine + Glyoxylate <=> Hydroxypyruvate + Glycine (R00588, EC 2.6.1.45). Catalysed by alanine-glyoxylate transaminase / serine-glyoxylate transaminase / serine-pyruvate transaminase: JY500_21810.
* L-Serine => Phosphatidylserine. CDP-diacylglycerol + L-Serine <=> CMP + Phosphatidylserine (R01800, EC 2.7.8.8). Catalysed by CDP-diacylglycerol---serine O-phosphatidyltransferase: pssA (JY500_06855), pssA (JY500_21545).
* L-Serine => L-Tryptophan. L-Serine + Indoleglycerol phosphate <=> L-Tryptophan + D-Glyceraldehyde 3-phosphate + H2O (R02722, EC 4.2.1.20). Catalysed by tryptophan synthase alpha chain: JY500_12945; tryptophan synthase beta chain: trpB (JY500_12950); tryptophan synthase beta chain: JY500_05450.
* D-Glycerate <=> Hydroxypyruvate. D-Glycerate + NAD+ <=> Hydroxypyruvate + NADH + H+ (R01388, EC 1.1.1.29, 1.1.1.81). Catalysed by glycerate dehydrogenase: JY500_16200; glyoxylate/hydroxypyruvate reductase: JY500_01400.
* D-Glycerate <=> Hydroxypyruvate. D-Glycerate + NADP+ <=> Hydroxypyruvate + NADPH + H+ (R01392, EC 1.1.1.79, 1.1.1.81). Catalysed by glyoxylate/hydroxypyruvate reductase: JY500_01400.
* D-Glycerate => 2-Phospho-D-glycerate. D-Glycerate + ATP <=> 2-Phospho-D-glycerate + ADP (R08572, EC 2.7.1.165). Catalysed by glycerate 2-kinase: JY500_15840.
* 2-Phospho-D-glycerate <=> 3-Phospho-D-glycerate (R01518, EC 5.4.2.11). Catalysed by 2,3-bisphosphoglycerate-dependent phosphoglycerate mutase: gpmA (JY500_06605); 2,3-bisphosphoglycerate-dependent phosphoglycerate mutase: JY500_06650.

This pathway is Glycine, serine and threonine metabolism - Niveibacterium microcysteis.
KEGG pathway niv00260
Class: Metabolism > Amino acid metabolism

[Modules complete in this genome]
* Threonine biosynthesis, aspartate => homoserine => threonine (M00018)
* Glycine cleavage system (M00621)
